Organism: Sphingomonas taxi. Proteins placed by automatic annotation (unreviewed entries).

Member: 3-hydroxyacyl-CoA dehydrogenase (EC 1.1.1.35). Genes: MC45_00690 (A0A097EC98), MC45_05165 (A0A097EE87)
  a (3S)-3-hydroxyacyl-CoA + NAD(+) = a 3-oxoacyl-CoA + NADH + H(+) [RHEA:22432]
Other members. Genes: MC45_11255 (A0A097EH23)

Pathway: fatty acid beta-oxidation (lipid metabolism) in Sphingomonas taxi.
